MCM6: predicted functional interactions
Reactome functional interaction network. Organism: Homo sapiens.

- MCM6 has a predicted functional interaction (classifier score) with ASF1B (0.88), BLM (0.94), CDK1 (0.90), CHAF1A (0.96), CHAF1B (0.96), DONSON (0.93), DTL (0.96), FAM111B (0.92), FEN1 (0.93), GMNN (0.95), MCMBP (0.97), MCMDC2 (0.92), NASP (0.96), PCNA (0.94), POLD1 (0.94), POLQ (0.90), RECQL (0.91), RECQL4 (0.93), RFC2 (0.89), RFC3 (0.92), RFC4 (0.94), RFC5 (0.93), RMI2 (0.92), SSRP1 (0.96), TICRR (0.90), TOPBP1 (0.95).